MapMan bin: DNA damage response > nucleotide excision repair (NER) > global genome nucleotide excision repair (GG-NER) > UV-damaged DNA-binding protein (UV-DDB) heterodimer
Species: Anthoceros agrestis
Database: MapMan bin assignment (PLAZA 5.0)
Identifier: 14.6.1.3
Parent bin: DNA damage response > nucleotide excision repair (NER) > global genome nucleotide excision repair (GG-NER)
Child terms with annotated genes: DNA damage response > nucleotide excision repair (NER) > global genome nucleotide excision repair (GG-NER) > UV-damaged DNA-binding protein (UV-DDB) heterodimer > ubiquitination complex adapter component DDB1 (1); DNA damage response > nucleotide excision repair (NER) > global genome nucleotide excision repair (GG-NER) > UV-damaged DNA-binding protein (UV-DDB) heterodimer > component DDB2 (1)

DNA damage response > nucleotide excision repair (NER) > global genome nucleotide excision repair (GG-NER) > UV-damaged DNA-binding protein (UV-DDB) heterodimer > ubiquitination complex adapter component DDB1 (1):
AagrBONN_evm.TU.Sc2ySwM_228.4774

DNA damage response > nucleotide excision repair (NER) > global genome nucleotide excision repair (GG-NER) > UV-damaged DNA-binding protein (UV-DDB) heterodimer > component DDB2 (1):
- AagrBONN_evm.TU.Sc2ySwM_344.796
